Organism: Secale cereale
Source: MapMan bin assignment (PLAZA 5.0)

Genes assigned to this bin (5):
GWHGASIY021535 GWHGASIY021564 GWHGASIY021566 GWHGASIY021567 GWHGASIY038876

MapMan bin: Chromatin organisation > post-translational histone modification > histone lysine methylation > class-I histone methyltransferase activities > PRC2 histone methylation complex > VRN/FIS/EMF core subcomplexes > catalytic component CLF/SWN/MEA
Identifier: 12.3.3.2.1.1.4
Parent bin: Chromatin organisation > post-translational histone modification > histone lysine methylation > class-I histone methyltransferase activities > PRC2 histone methylation complex > VRN/FIS/EMF core subcomplexes
